Toxoplasmosis - Suncus etruscus (white-toothed pygmy shrew)
KEGG pathway setr05145
Organism: Suncus etruscus (white-toothed pygmy shrew) (Eukaryotes > Animals > Mammals > Eulipotyphla)
Genes are placed on KEGG's reference pathway by orthology. The organism may not use every step.
Class: Human Diseases > Infectious disease: parasitic

Toxoplasma gondii is an obligate intracellular parasite that is prevalent worldwide. The tachyzoite form acquired by oral ingestion downmodulates proinflammatory signaling pathways via various mechanisms. During early infection, nuclear translocation of NFkB is temporally blocked and p38 MAPK phosphorylation is prevented, suppressing IL-12 production. Another pathway for IL-12 induction occurs through CCR5 dependent pathway, but parasitic induction of an eicosanoid LXA4 contributes to the downregulation of IL-12. Direct activation of STAT3 by the parasite enhance anti-inflammatory function of IL-10 and TGF beta. T. gondii can cause lifelong chronic infection by establishing an anti-apoptotic environment through induction of bcl-2 or IAPs and by redirecting LDL-mediated cholesterol transport to scavenge nutrients from the host.

Interactions and regulation (reference wiring, genes placed by orthology):
- IFNG binds IFNGR1/IFNGR2.
- IFNGR1/IFNGR2 binds JAK1/JAK2.
- JAK1/JAK2 activates STAT1 by phosphorylation.
- STAT1 activates CIITA.
- STAT1 induces expression of NOS2.
- CIITA induces expression of 125995697 [MHC2] group (125995697 [MHC2], 125995698 [MHC2], 125995700 [MHC2], 125995701 [MHC2], 125995706 [MHC2], 125995802 [MHC2], 125995804 [MHC2], 125995805 [MHC2], 125995808 [MHC2], 125995810 [MHC2], 125995811 [MHC2], 125995812 [MHC2], 125995813 [MHC2]).
- LY96 binds TLR4.
- TLR4 activates MYD88.
- MYD88 activates IRAK1/IRAK4.
- IRAK1/IRAK4 activates TRAF6.
- TRAF6 activates the complex of TAB1/TAB2 + MAP3K7.
- SOCS1 inhibits JAK1/JAK2 by binding.
- LAMC1 group (LAMC1, LAMB1, LAMA1, LAMA2, LAMA3, LAMA5, LAMA4, LAMB2, LAMB3, LAMC2, LAMC3) binds ITGA6/ITGB1.
- HSPA8 group (HSPA8, 125996185 [HSPA1_6_8], 125996186 [HSPA1_6_8], 125996188 [HSPA1_6_8], 126013732 [HSPA1_6_8], 126017986 [HSPA1_6_8]) binds TLR2.
- TLR2 activates MYD88.
- MAP3K7 activates MAP2K3/MAP2K6 and CHUK/IKBKB/IKBKG by phosphorylation.
- MAP3K7 indirectly activates MAPK9/MAPK10/MAPK8 and MAPK3/MAPK1 by phosphorylation.
- MAP2K3/MAP2K6 activates MAPK14 group (MAPK14, MAPK13, MAPK11, MAPK12) by phosphorylation.
- CHUK/IKBKB/IKBKG phosphorylates NFKBIA/NFKBIB.
- NFKBIA/NFKBIB dissociates from NFKB1/RELA.
- NFKB1/RELA induces expression of NOS2, IL12A/IL12B, TNF, BCL2/BCL2L1 and BIRC2/XIAP/126016078 [BIRC2_3].
- BIRC2/XIAP/126016078 [BIRC2_3] inhibits CASP9 and 126006887 [CASP3]/126007206 [CASP3]/126007207 [CASP3].
- CASP9 activates 126006887 [CASP3]/126007206 [CASP3]/126007207 [CASP3].
- TNF binds TNFRSF1A.
- TNFRSF1A indirectly activates CASP8.
- CASP8 activates 126006887 [CASP3]/126007206 [CASP3]/126007207 [CASP3].
- CD40LG binds CD40.
- CD40 indirectly induces expression of IL12A/IL12B.
- GNAI3 group (GNAI3, GNAI2, GNAI1, GNAO1) indirectly activates PIK3CG/PIK3R6/PIK3R5.
- PIK3CG/PIK3R6/PIK3R5 activates PDPK1 via Phosphatidylinositol-3,4,5-trisphosphate.
- PDPK1 activates AKT3/AKT2/AKT1 by phosphorylation.
- AKT3/AKT2/AKT1 inhibits BAD by phosphorylation.
- 126002106 [CYC] group (126002106 [CYC], 126009755 [CYC], 126013516 [CYC], 126015739 [CYC], 126016071 [CYC], 126020038 [CYC], 126020042 [CYC], 126024011 [CYC], 126031102 [CYC]) activates CASP9.
- PPIF activates 126014074 [CCR5].
- 126014074 [CCR5] activates GNAI3 group.
- GNAI3 group indirectly induces expression of IL12A/IL12B.
- ALOX5 is linked to Lipoxin A4 (relation type not given).
- IL10 binds IL10RA/IL10RB.
- IL10RA/IL10RB binds JAK1/TYK2.
- JAK1/TYK2 activates STAT3 by phosphorylation.
- STAT3 indirectly represses expression of IL12A/IL12B.

Genes:
- ALOX5 (126033671): polyunsaturated fatty acid 5-lipoxygenase isoform X1 [K00461; EC 1.13.11.34]
- BAD (126017861): bcl2-associated agonist of cell death [K02158]
- BCL2 (126020600): apoptosis regulator Bcl-2 [K02161]
- 126006887: caspase-3-like [K02187; EC 3.4.22.56]
- 126007206: caspase-3-like [K02187; EC 3.4.22.56]
- 126007207: caspase-3-like [K02187; EC 3.4.22.56]
- NFKB1 (126027544): nuclear factor NF-kappa-B p105 subunit [K02580]
- NFKBIB (126027696): NF-kappa-B inhibitor beta [K02581]
- TNF (125996221): tumor necrosis factor [K03156]
- TNFRSF1A (126006951): LOW QUALITY PROTEIN: tumor necrosis factor receptor superfamily member 1A [K03158]
- CD40 (126018394): tumor necrosis factor receptor superfamily member 5 [K03160]
- CD40LG (125998595): CD40 ligand [K03161]
- TRAF6 (126017923): TNF receptor-associated factor 6 [K03175; EC 2.3.2.27]
- 125996185: heat shock 70 kDa protein 1-like [K03283]
- 125996186: heat shock 70 kDa protein 1 [K03283]
- 125996188: heat shock 70 kDa protein 1-like [K03283]
- 126013732: heat shock cognate 71 kDa protein-like [K03283]
- HSPA8 (126015401): heat shock cognate 71 kDa protein [K03283]
- 126017986: LOW QUALITY PROTEIN: heat shock cognate 71 kDa protein-like [K03283]
- 126014074: C-C chemokine receptor type 5-like [K04180]
- MAPK3 (126029893): mitogen-activated protein kinase 3 [K04371; EC 2.7.11.24]
- MAPK1 (126033704): mitogen-activated protein kinase 1 [K04371; EC 2.7.11.24]
- CASP8 (126009008): caspase-8 [K04398; EC 3.4.22.61]
- CASP9 (126006575): caspase-9 [K04399; EC 3.4.22.62]
- TAB1 (126006234): TGF-beta-activated kinase 1 and MAP3K7-binding protein 1 [K04403]
- TAB2 (126031061): TGF-beta-activated kinase 1 and MAP3K7-binding protein 2 isoform X1 [K04404]
- MAP3K7 (126006708): mitogen-activated protein kinase kinase kinase 7 isoform X1 [K04427; EC 2.7.11.25]
- MAP2K3 (126013729): dual specificity mitogen-activated protein kinase kinase 3 [K04432; EC 2.7.12.2]
- MAP2K6 (126008206): dual specificity mitogen-activated protein kinase kinase 6 [K04433; EC 2.7.12.2]
- MAPK9 (126015663): mitogen-activated protein kinase 9 isoform X1 [K04440; EC 2.7.11.24]
- MAPK10 (126032054): mitogen-activated protein kinase 10 isoform X1 [K04440; EC 2.7.11.24]
- MAPK8 (126033690): mitogen-activated protein kinase 8 isoform X1 [K04440; EC 2.7.11.24]
- MAPK14 (125996324): mitogen-activated protein kinase 14 isoform X1 [K04441; EC 2.7.11.24]
- MAPK13 (125996366): mitogen-activated protein kinase 13 [K04441; EC 2.7.11.24]
- MAPK11 (126006273): mitogen-activated protein kinase 11 [K04441; EC 2.7.11.24]
- MAPK12 (126006370): mitogen-activated protein kinase 12 [K04441; EC 2.7.11.24]
- JAK2 (126009984): tyrosine-protein kinase JAK2 [K04447; EC 2.7.10.2]
- AKT3 (126013417): RAC-gamma serine/threonine-protein kinase isoform X1 [K04456; EC 2.7.11.1]
- AKT2 (126028133): RAC-beta serine/threonine-protein kinase [K04456; EC 2.7.11.1]
- AKT1 (126033346): RAC-alpha serine/threonine-protein kinase [K04456; EC 2.7.11.1]
- CHUK (126033816): inhibitor of nuclear factor kappa-B kinase subunit alpha [K04467; EC 2.7.11.10]
- GNAO1 (126027101): guanine nucleotide-binding protein G(o) subunit alpha isoform X1 [K04534]
- BCL2L1 (126017437): bcl-2-like protein 1 [K04570]
- GNAI3 (125997317): guanine nucleotide-binding protein G(i) subunit alpha-3 [K04630]
- GNAI2 (126014071): guanine nucleotide-binding protein G(i) subunit alpha-2 [K04630]
- GNAI1 (126022872): guanine nucleotide-binding protein G(i) subunit alpha-1 [K04630]
- IFNG (126022183): interferon gamma [K04687]
- STAT3 (126020260): signal transducer and activator of transcription 3 [K04692]
- SOCS1 (126001285): suppressor of cytokine signaling 1 [K04694]
- XIAP (125999096): E3 ubiquitin-protein ligase XIAP [K04725; EC 2.3.2.27]
- MYD88 (125998189): myeloid differentiation primary response protein MyD88 [K04729]
- IRAK1 (125999355): interleukin-1 receptor-associated kinase 1 [K04730; EC 2.7.11.1]
- IRAK4 (126022862): interleukin-1 receptor-associated kinase 4 [K04733; EC 2.7.11.1]
- NFKBIA (125998702): NF-kappa-B inhibitor alpha [K04734]
- RELA (126019025): transcription factor p65 [K04735]
- IFNGR1 (126031410): interferon gamma receptor 1 [K05132]
- IFNGR2 (126026073): interferon gamma receptor 2 [K05133]
- IL10RA (126015819): interleukin-10 receptor subunit alpha [K05134]
- IL10RB (126026071): interleukin-10 receptor subunit beta [K05135]
- LY96 (126020387): lymphocyte antigen 96 [K05400]
- IL12A (126026256): interleukin-12 subunit alpha [K05406]
- IL12B (126011600): interleukin-12 subunit beta [K05425]
- IL10 (126004565): interleukin-10 [K05443]
- LAMC1 (126014269): LOW QUALITY PROTEIN: laminin subunit gamma-1 [K05635]
- LAMB1 (126022799): laminin subunit beta-1 [K05636]
- LAMA1 (126004466): laminin subunit alpha-1 [K05637]
- LAMA2 (126005849): laminin subunit alpha-2 [K05637]
- ITGB1 (126013943): integrin beta-1 [K05719]
- LAMA3 (126004489): laminin subunit alpha-3 [K06240]
- LAMA5 (126014167): laminin subunit alpha-5 [K06240]
- LAMA4 (126005910): laminin subunit alpha-4 [K06241]
- LAMB2 (126014007): laminin subunit beta-2 [K06243]
- LAMB3 (126004304): laminin subunit beta-3 [K06244]
- LAMC2 (126014268): laminin subunit gamma-2 [K06246]
- LAMC3 (126008537): laminin subunit gamma-3 [K06247]
- PDPK1 (126001240): 3-phosphoinositide-dependent protein kinase 1 isoform X1 [K06276; EC 2.7.11.1]
- ITGA6 (126009161): integrin alpha-6 [K06485]
- 125995697: DLA class II histocompatibility antigen, DR-1 beta chain-like isoform X1 [K06752]
- 125995698: mamu class II histocompatibility antigen, DR alpha chain [K06752]
- 125995700: DLA class II histocompatibility antigen, DR-1 beta chain-like [K06752]
- 125995701: DLA class II histocompatibility antigen, DR-1 beta chain-like [K06752]
- 125995706: HLA class II histocompatibility antigen, DR beta 3 chain-like [K06752]
- 125995802: DLA class II histocompatibility antigen, DR-1 beta chain-like [K06752]
- 125995804: DLA class II histocompatibility antigen, DR-1 beta chain-like [K06752]
- 125995805: LOW QUALITY PROTEIN: H-2 class II histocompatibility antigen, E-S beta chain-like [K06752]
- 125995808: LOW QUALITY PROTEIN: boLa class II histocompatibility antigen, DQB*0101 beta chain-like [K06752]
- 125995810: HLA class II histocompatibility antigen, DM beta chain [K06752]
- 125995811: HLA class II histocompatibility antigen, DM alpha chain [K06752]
- 125995812: HLA class II histocompatibility antigen, DP alpha 1 chain-like [K06752]
- 125995813: HLA class II histocompatibility antigen, DP beta 1 chain-like [K06752]
- IKBKB (126006407): inhibitor of nuclear factor kappa-B kinase subunit beta isoform X1 [K07209; EC 2.7.11.10]
- IKBKG (125999080): NF-kappa-B essential modulator isoform X1 [K07210]
- CIITA (126001230): MHC class II transactivator [K08060; EC 2.7.11.1]
- 126002106: cytochrome c [K08738]
- 126009755: cytochrome c [K08738]
- 126013516: cytochrome c [K08738]
- 126015739: cytochrome c [K08738]
- 126016071: cytochrome c [K08738]
- 126020038: cytochrome c [K08738]
- 126020042: cytochrome c [K08738]
- 126024011: cytochrome c [K08738]
- 126031102: cytochrome c [K08738]
- PPIF (126031392): peptidyl-prolyl cis-trans isomerase F, mitochondrial isoform X1 [K09565; EC 5.2.1.8]
- TLR2 (126003414): toll-like receptor 2 [K10159]
- TLR4 (126009607): LOW QUALITY PROTEIN: toll-like receptor 4 [K10160]
- JAK1 (126010825): tyrosine-protein kinase JAK1 [K11217; EC 2.7.10.2]
- TYK2 (126030267): non-receptor tyrosine-protein kinase TYK2 [K11219; EC 2.7.10.2]
- STAT1 (126009005): LOW QUALITY PROTEIN: signal transducer and activator of transcription 1-alpha/beta [K11220]
- LDLR (126030169): low-density lipoprotein receptor [K12473]
- NOS2 (126030732): nitric oxide synthase, inducible [K13241; EC 1.14.13.39]
- TGFB1 (126028183): transforming growth factor beta-1 proprotein [K13375]
- TGFB2 (126003348): transforming growth factor beta-2 proprotein isoform X1 [K13376]
- TGFB3 (126004037): transforming growth factor beta-3 proprotein isoform X1 [K13377]
- BIRC2 (126016039): baculoviral IAP repeat-containing protein 2 [K16060]
- 126016078: baculoviral IAP repeat-containing protein 2/3 [K16060]
- PIK3CG (126022256): phosphatidylinositol 4,5-bisphosphate 3-kinase catalytic subunit gamma isoform [K21289; EC 2.7.1.153]
- PIK3R6 (125998048): phosphoinositide 3-kinase regulatory subunit 6 [K21290]
- PIK3R5 (125998107): phosphoinositide 3-kinase regulatory subunit 5 [K21290]
